EMBL GEMs Clostridium oryzae DSM 28571: Glyoxylate Metabolism
Organism: Clostridium oryzae DSM 28571
3 reactions and 3 genes.
The model file names no subsystems; reactions are grouped by the subsystem or pathway that their identifiers have in BiGG, VMH, KEGG or MetaCyc, so a group may be only a fragment of its pathway.

- ATP + (R)-Glycerate → 3-Phospho-D-glycerate + ADP + H+ in the cytosol. Glycerate kinase (EC 2.7.1.31), encoded by WP_079426632.1.
- Glyoxylate + H+ + NADH → Glycolate + NAD+ in the cytosol. Glycolate dehydrogenase (NAD) (EC 1.1.1.79), encoded by WP_079422094.1 or WP_079425522.1.
- Glyoxylate + H+ + NADPH → Glycolate + NADP+ in the cytosol. Glycolate dehydrogenase (NADP) (EC 1.1.1.79), encoded by WP_079422094.1 or WP_079425522.1.